Organism: Microvirga vignae. Proteins placed by automatic annotation (unreviewed entries).

Sub-pathway: pyridoxine 5'-phosphate from D-erythrose 4-phosphate
Step 4 of 5: 4-hydroxythreonine-4-phosphate dehydrogenase (EC 1.1.1.262). Genes: pdxA (AA309_26775, A0A0H1R4Z8)
  4-(phosphooxy)-L-threonine + NAD(+) = 3-amino-2-oxopropyl phosphate + CO2 + NADH [RHEA:32275]
Step 5 of 5: pyridoxine 5'-phosphate synthase (EC 2.6.99.2). Genes: pdxJ (AA309_01120, A0A0H1RI06)
  3-amino-2-oxopropyl phosphate + 1-deoxy-D-xylulose 5-phosphate = pyridoxine 5'-phosphate + phosphate + 2 H2O + H(+) [RHEA:15265]

Pathway: pyridoxine 5'-phosphate biosynthesis (cofactor biosynthesis) in Microvirga vignae.
